# Cell cycle organisation > cytokinesis > phragmoplast disassembly > Katanin ATP-dependent microtubule severing complex > catalytic component

Organism: Carpinus fangiana
Source: MapMan bin assignment (PLAZA 5.0)

Genes assigned to this bin (1):
- Cfa002044

Identifier: 13.4.4.2.1
Parent bin: Cell cycle organisation > cytokinesis > phragmoplast disassembly > Katanin ATP-dependent microtubule severing complex
